PpGpp biosynthesis in Aquibacillus halophilus

Class: Purine metabolism. Proteins placed by automatic annotation (unreviewed entries).

Sub-pathway: ppGpp from GTP
Step 1 of 2: GTP diphosphokinase (EC 2.7.6.5). Genes: GH741_09985 (A0A6A8DBD3)
  GTP + ATP = guanosine 3'-diphosphate 5'-triphosphate + AMP [RHEA:22088]

Not placed at a step:
Other members. Genes: GH741_11975 (A0A6A8DK88)
